L-proline biosynthesis in Alteraurantiacibacter buctensis

Class: Amino-acid biosynthesis. Proteins placed by automatic annotation (unreviewed entries).

Sub-pathway: L-glutamate 5-semialdehyde from L-glutamate
Step 1 of 2: glutamate 5-kinase (EC 2.7.2.11). Genes: proB (GRI99_14350, A0A844Z0X9)
  L-glutamate + ATP = L-glutamyl 5-phosphate + ADP [RHEA:14877]
Step 2 of 2: glutamate-5-semialdehyde dehydrogenase (EC 1.2.1.41). Genes: proA (GRI99_02795, A0A844YU46)
  L-glutamate 5-semialdehyde + phosphate + NADP(+) = L-glutamyl 5-phosphate + NADPH + H(+) [RHEA:19541]

Sub-pathway: L-proline from L-glutamate 5-semialdehyde
Step 1 of 1: pyrroline-5-carboxylate reductase (EC 1.5.1.2). Genes: proC (GRI99_14325, A0A844Z0L9)
  L-proline + NADP(+) = (S)-1-pyrroline-5-carboxylate + NADPH + 2 H(+) [RHEA:14109]
  L-proline + NAD(+) = (S)-1-pyrroline-5-carboxylate + NADH + 2 H(+) [RHEA:14105]
